Organism: Miscanthus sinensis
Source: MapMan bin assignment (PLAZA 5.0)

Genes assigned to this bin (99):
Misin05G392700, MisinT404300, Misin06G228000, Misin05G392300, Misin06G401100, Misin01G300800, Misin01G226600, Misin02G292700, Misin02G290600, Misin06G400900, Misin10G176700, Misin05G392000, Misin01G301100, Misin02G292300, Misin01G300700, Misin01G134600, Misin01G300900, Misin02G293300, Misin02G286300, Misin02G042500, Misin06G161900, Misin05G166600, Misin01G300100, Misin06G400400, Misin06G228200,
MisinT481200, Misin05G392500, Misin03G143700, Misin02G132900, Misin01G301200, Misin18G170000, MisinT258000, Misin09G124300, MisinT404500, Misin02G292900, Misin10G175800, Misin01G300000, MisinT481100, Misin09G124500, Misin05G175600, Misin02G042300, MisinT229500, Misin01G300600, Misin06G400800, MisinT404400, Misin04G029200, Misin19G166900, Misin04G213300, Misin01G301000, Misin09G001600,
Misin13G134300, Misin02G286000, Misin01G058500, Misin02G293000, Misin19G053900, Misin06G400500, Misin10G010900, Misin02G292800, Misin05G392100, Misin02G286100, Misin02G256200, Misin02G042400, Misin17G140900, Misin02G414500, Misin01G300500, Misin10G175600, Misin01G300400, Misin05G392200, Misin01G300200, Misin06G401500, Misin02G286600, Misin02G292600, Misin02G218800, Misin02G292500, Misin06G227900,
Misin06G401700, Misin01G300300, Misin06G228100, MisinT127200, Misin02G286200, Misin02G290800, Misin07G191300, Misin01G299900, Misin19G167000, Misin04G029000, Misin05G175800, MisinT481500, Misin16G140000, Misin04G028900, Misin02G293200, Misin05G392400, Misin02G290700, Misin06G400600, Misin01G260100, Misin02G292200, Misin02G292400, Misin02G293100, Misin01G301300, Misin06G401000

MapMan bin: Redox homeostasis > glutathione-based redox regulation > glutathione S-transferase activities > class tau glutathione S-transferase
Identifier: 10.3.3.3
Parent bin: Redox homeostasis > glutathione-based redox regulation > glutathione S-transferase activities
